# Tyrosine metabolism - Photobacterium gaetbulicola
KEGG pathway pgb00350
Organism: Photobacterium gaetbulicola (Prokaryotes > Bacteria > other Gammaproteobacteria > Photobacterium)
Projected from a reference pathway through KEGG orthologs, so not all of it need apply to this organism.
Class: Metabolism > Amino acid metabolism

## Tyrosine degradation, tyrosine => homogentisate (module M00044, partly present)
(1) L-Tyrosine <=> 3-(4-Hydroxyphenyl)pyruvate. L-Tyrosine + 2-Oxoglutarate <=> 3-(4-Hydroxyphenyl)pyruvate + L-Glutamate (R00734, EC 2.6.1.1, 2.6.1.57, 2.6.1.9). Catalysed by aspartate aminotransferase: H744_1c0965; histidinol-phosphate aminotransferase: H744_2c1293; aromatic-amino-acid transaminase: H744_2c1511.
(2) 3-(4-Hydroxyphenyl)pyruvate => Homogentisate. 3-(4-Hydroxyphenyl)pyruvate + Oxygen <=> Homogentisate + CO2 (R02521, EC 1.13.11.27). Catalysed by 4-hydroxyphenylpyruvate dioxygenase: H744_1c0342.
(3) Homogentisate => 4-Maleylacetoacetate. Homogentisate + Oxygen <=> 4-Maleylacetoacetate (R02519, EC 1.13.11.5). Catalysed by homogentisate 1,2-dioxygenase: H744_1c0550.
(4) 4-Maleylacetoacetate => 4-Fumarylacetoacetate. Reaction R03181. No gene is listed for this step.
(5) 4-Fumarylacetoacetate => Acetoacetate + Fumarate. Acetoacetate + Fumarate <=> 4-Fumarylacetoacetate + H2O (R01364, EC 3.7.1.2). Catalysed by fumarylacetoacetate (FAA) hydrolase: H744_1c0549.

## Further reactions
* 5-Carboxymethyl-2-hydroxymuconate <=> 5-Carboxy-2-oxohept-3-enedioate (R04379, EC 5.3.3.10). Catalysed by 5-carboxymethyl-2-hydroxymuconate isomerase: H744_2c0502.
* Succinate semialdehyde => Succinate. Succinate semialdehyde + NAD+ + H2O <=> Succinate + NADH + H+ (R00713, EC 1.2.1.16). Catalysed by succinate-semialdehyde dehydrogenase / glutarate-semialdehyde dehydrogenase: H744_1c0332.
* Succinate semialdehyde => Succinate. Succinate semialdehyde + NADP+ + H2O <=> Succinate + NADPH + H+ (R00714, EC 1.2.1.16, 1.2.1.79). Catalysed by succinate-semialdehyde dehydrogenase / glutarate-semialdehyde dehydrogenase: H744_1c0332.
* 3,4-Dihydroxyphenylethyleneglycol <=> 3,4-Dihydroxymandelaldehyde. 3,4-Dihydroxyphenylethyleneglycol + NAD+ <=> 3,4-Dihydroxymandelaldehyde + NADH + H+ (R04880, EC 1.1.1.1). Catalysed by S-(hydroxymethyl)glutathione dehydrogenase / alcohol dehydrogenase: H744_2c3047; acetaldehyde dehydrogenase / alcohol dehydrogenase: H744_2c1305; alcohol dehydrogenase: H744_2c2734.
